MapMan bin: RNA processing > pre-mRNA splicing > spliceosome assembly and disassembly > RNA helicase activities > RNA helicase (Prp22)
Species: Setaria viridis
Database: MapMan bin assignment (PLAZA 5.0)
Identifier: 16.2.7.1.7
Parent bin: RNA processing > pre-mRNA splicing > spliceosome assembly and disassembly > RNA helicase activities

Genes assigned to this bin (1):
- LOC117852270 (pre-mRNA-splicing factor ATP-dependent RNA helicase DEAH10)
